Organism: Mus musculus (translated from human by orthology)

Regulation collected from pathway and interaction resources:
1. Binding partners, no direction known: Mpc1 [HINT, HuRI, IntAct; PMID 31145700, 33961781, 35278701, 32296183]; Rplp1 [HPRD, SPIKE; PMID 16169070, 17145710]

Target: Mpc2
Identifier: Q9D023
Protein name: Mitochondrial pyruvate carrier 2